Vitamin B6 metabolism in Lactobacillus fermentum F 6
Subsystem of AGORA2 Lactobacillus fermentum F 6, a genome-scale metabolic model of Lactobacillus fermentum F 6, version 2.01. It holds 12 reactions and 12 genes.
Reactions are grouped by the subsystem they have in other AGORA2 strains.

1. Erythrose 4-phosphate dehydrogenase, EC 1.2.1.72
   D-Erythrose 4-phosphate + H2O + NAD+ <-> 4-Phospho-D-erythronate + 2 H+ + NADH  (cytoplasm)

2. Erythronate 4-phosphate (4per) dehydrogenase, EC 1.1.1.290
   4-Phospho-D-erythronate + NAD+ <-> H+ + NADH + 2-Oxo-3-hydroxy-4-phosphobutanoate  (cytoplasm)
   Genes: 767453.3.2004_4.peg or 767453.3.805_4.peg or 767453.3.947_4.peg

3. O-Phospho-4-hydroxy-L-threonine:2-oxoglutarate aminotransferase, EC 2.6.1.52
   L-glutamate + 2-Oxo-3-hydroxy-4-phosphobutanoate <-> 2-Oxoglutarate + O-Phospho-4-hydroxy-L-threonine  (cytoplasm)
   Genes: 767453.3.804.peg

4. 4-Hydroxy-L-threonine synthase, EC 4.2.3.1
   H2O + O-Phospho-4-hydroxy-L-threonine -> 4-Hydroxy-L-threonine + phosphate  (cytoplasm)
   Genes: LBFF_RS06350 or WP_015639158.1

5. NAD-dependent threonine 4-phosphate dehydrogenase, EC 1.1.1.262
   NAD+ + O-Phospho-4-hydroxy-L-threonine <-> 2-Amino-3-oxo-4-phosphonooxybutyrate + H+ + NADH  (cytoplasm)

6. 4-hydroxythreonine-4-phosphate dehydrogenase, EC 1.1.1.262
   2-Amino-3-oxo-4-phosphonooxybutyrate + H+ -> 3-Amino-2-oxopropyl phosphate + CO2  (cytoplasm)

7. pyridoxine 5-phosphate synthase, EC 2.6.99.2
   3-Amino-2-oxopropyl phosphate + 1-deoxy-D-xylulose 5-phosphate -> 2 H2O + H+ + Pyridoxine 5-phosphate + phosphate  (cytoplasm)

8. pyridoxine 5-phosphate oxidase (anaerboic, EC 1.4.3.5
   NAD+ + Pyridoxine 5-phosphate -> H+ + NADH + Pyridoxal 5-phosphate  (cytoplasm)

9. Pyridoxamine Kinase, EC 2.7.1.35
   ATP + Pyridoxamine -> ADP + H+ + Pyridoxamine 5-phosphate  (cytoplasm)
   Genes: WP_015638976.1 or LBFF_RS05135 or LBFF_RS06360 or WP_015639159.1

10. Pyridoxamine 5-Phosphate Oxidase, EC 1.4.3.5
   H2O + O2 + Pyridoxamine 5-phosphate -> Hydrogen peroxide + Ammonium + Pyridoxal 5-phosphate  (cytoplasm)
   Genes: LBFF_RS02845

11. Pyridoxal Kinase, EC 2.7.1.35
   ATP + Pyridoxal -> ADP + H+ + Pyridoxal 5-phosphate  (cytoplasm)
   Genes: 767453.3.1011_11.peg

12. Pyridoxine Kinase, EC 2.7.1.35
   ATP + Pyridoxine -> ADP + H+ + Pyridoxine 5-phosphate  (cytoplasm)
   Genes: LBFF_RS05135 or WP_015638976.1 or LBFF_RS06360 or WP_015639159.1